Organism: Homo sapiens
Evidence: text mining, prediction, high-throughput screens or automatic expansion of pathway diagrams; not curated as such by hand

Text-mined or predicted regulation:
ZNF350 (Zinc finger protein 350) represses transcription of [this gene product] [ExTRI, GEREDB; PMID 14517299, 18350249, 20713352]
CEBPB (CCAAT/enhancer-binding protein beta) induces transcription of [this gene product] [ExTRI, GEREDB; PMID 11012671, 16418324]
CEBPG (CCAAT/enhancer-binding protein gamma) induces transcription of [this gene product] [ExTRI, ReMap, DoRothEA confidence D; PMID 11012671, 16326703]
DDIT3 (DNA damage-inducible transcript 3 protein) induces transcription of [this gene product] [ExTRI; PMID 10510472, 10912181]
DDIT3 (DDIT3 upstream open reading frame protein) induces transcription of [this gene product] [ExTRI; PMID 10510472, 10912181]
AR (Androgen receptor) regulates transcription of [this gene product] [HTRIdb, RegNetwork, TRED, DoRothEA confidence D; PMID 20610535]
ASCL1 (Achaete-scute homolog 1) induces transcription of [this gene product] [ExTRI; PMID 20382226]
ATF3 (Cyclic AMP-dependent transcription factor ATF-3) induces transcription of [this gene product] [ExTRI, ReMap, DoRothEA confidence D; PMID 23693077]
BHLHE41 (Class E basic helix-loop-helix protein 41) induces transcription of [this gene product] [ExTRI; PMID 20006609]
CEBPD (CCAAT/enhancer-binding protein delta) induces transcription of [this gene product] [ARACNe-GTEx, ExTRI, ReMap, DoRothEA confidence C; PMID 11012671]
HES1 (Transcription factor HES-1) induces transcription of [this gene product] [ExTRI; PMID 24894488]
JUN (Transcription factor Jun) induces transcription of [this gene product] [ExTRI, ReMap, DoRothEA confidence D; PMID 21734453]
LITAF (Lipopolysaccharide-induced tumor necrosis factor-alpha factor) induces transcription of [this gene product] [ExTRI; PMID 15735726]
MEF2D (Myocyte-specific enhancer factor 2D) induces transcription of [this gene product] [ExTRI; PMID 24390737]
NACC1 (Nucleus accumbens-associated protein 1) induces transcription of [this gene product] [ExTRI; PMID 17804717]
NFIC (Nuclear factor 1 C-type) induces transcription of [this gene product] [ExTRI; PMID 17700520]
NKX3-1 (Homeobox protein Nkx-3.1) induces transcription of [this gene product] [ExTRI; PMID 9405685]
NR2C2 (Nuclear receptor subfamily 2 group C member 2) induces transcription of [this gene product] [ExTRI; PMID 22396141]
NR3C2 (Mineralocorticoid receptor) induces transcription of [this gene product] [GEREDB; PMID 12969137]
OVOL1 (Putative transcription factor Ovo-like 1) induces transcription of [this gene product] [ExTRI; PMID 16908841]
PAX5 (Paired box protein Pax-5) induces transcription of [this gene product] [ExTRI; PMID 23820005]
RUNX1 (Runt-related transcription factor 1) induces transcription of [this gene product] [ExTRI; PMID 21836608]
SMARCA1 (SWI/SNF-related matrix-associated actin-dependent regulator of chromatin subfamily A member 1) induces transcription of [this gene product] [ExTRI; PMID 9032395]
SPI1 (Transcription factor PU.1) induces transcription of [this gene product] [ExTRI; PMID 12048180]
STAT1 (Signal transducer and activator of transcription 1-alpha/beta) induces transcription of [this gene product] [ExTRI, PAZAR, DoRothEA confidence D; PMID 24894488]
VDR (Vitamin D3 receptor) induces transcription of [this gene product] [ExTRI, PAZAR, ReMap, DoRothEA confidence B; PMID 23087083]
ZNF91 (Zinc finger protein 91) induces transcription of [this gene product] [ExTRI; PMID 18350249]
Transcription factors without a cited paper, each regulates transcription of [this gene product]: ATF1, ATF7, BACH2, CDX2, CXXC4, E2F7, EOMES, ETV1, FOXK2, GATA1, HNF1B, IKZF1, IRF1, JUNB, KLF1, LHX2, MEIS2, MYOD1, NFE2, NR1H2, PAX6, PKNOX1, PROX1, RXRA, SMAD3, SMAD4, SOX13, SOX6, TAL1, TCF7, TCF7L2, TEAD4, ZEB2, ZNF175, ZNF24, ZNF274, ZNF318 [ReMap, DoRothEA confidence D]; BACH1, CREM, FOSL1 [ARACNe-GTEx, ReMap, DoRothEA confidence C]; ESR1, PPARA, PPARD, RARA [RegNetwork, TRED, DoRothEA confidence D]; ETS1 [ARACNe-GTEx, PAZAR, DoRothEA confidence D]; FOS [ENCODE-proximal, PAZAR, ReMap, DoRothEA confidence B]; FOXA1, GATA3, HNF4A, TFAP2C [PAZAR, DoRothEA confidence D]; GATA2 [ENCODE-proximal, PAZAR, DoRothEA confidence D]; NFE2L2 [JASPAR, ReMap, DoRothEA confidence C]; RELA [ARACNe-GTEx, KEGG, DoRothEA confidence D]; SOX2 [HOCOMOCO, PAZAR, DoRothEA confidence C]; TAF1 [ENCODE-proximal]

Target: GADD45A
Identifier: P24522
Protein name: Growth arrest and DNA damage-inducible protein GADD45 alpha